Prephenate biosynthesis in Advenella mimigardefordensis DPN7

Class: Metabolic intermediate biosynthesis. Proteins placed by automatic annotation (unreviewed entries).

Sub-pathway: prephenate from chorismate
Step 1 of 1: chorismate mutase (EC 5.4.99.5); prephenate dehydratase (EC 4.2.1.51). Genes: pheA (MIM_c22840, W0PBW0)
  chorismate = prephenate [RHEA:13897]
  prephenate + H(+) = 3-phenylpyruvate + CO2 + H2O [RHEA:21648]
